# Pinene, camphor and geraniol degradation - Caenibius sp. WL
KEGG pathway caen00907
Organism: Caenibius sp. WL (Prokaryotes > Bacteria > Alphaproteobacteria > Caenibius)
Derived from the reference map by orthology, which does not show that the pathway is active here.
Only part of this genome's gene assignments is listed here.
Class: Metabolism > Metabolism of terpenoids and polyketides

[Reactions]
(2E)-5-Methylhexa-2,4-dienoyl-CoA => 3-Hydroxy-5-methylhex-4-enoyl-CoA. (2E)-5-Methylhexa-2,4-dienoyl-CoA + H2O <=> 3-Hydroxy-5-methylhex-4-enoyl-CoA (R08093, EC 4.2.1.17). Catalysed by enoyl-CoA hydratase: K5X80_15900.
cis-2-Methyl-5-isopropylhexa-2,5-dienoyl-CoA => 3-Hydroxy-2,6-dimethyl-5-methylene-heptanoyl-CoA. cis-2-Methyl-5-isopropylhexa-2,5-dienoyl-CoA + H2O <=> 3-Hydroxy-2,6-dimethyl-5-methylene-heptanoyl-CoA (R06411, EC 4.2.1.17). Catalysed by enoyl-CoA hydratase: K5X80_15900.
trans-2-Methyl-5-isopropylhexa-2,5-dienoyl-CoA => 3-Hydroxy-2,6-dimethyl-5-methylene-heptanoyl-CoA. trans-2-Methyl-5-isopropylhexa-2,5-dienoyl-CoA + H2O <=> 3-Hydroxy-2,6-dimethyl-5-methylene-heptanoyl-CoA (R06412, EC 4.2.1.17). Catalysed by enoyl-CoA hydratase: K5X80_15900.
